Malonyl-CoA biosynthesis in Hydrogenovibrio thermophilus

Class: Lipid metabolism. Proteins placed by automatic annotation (unreviewed entries).

Sub-pathway: malonyl-CoA from acetyl-CoA
Step 1 of 1: biotin carboxylase (EC 6.3.4.14). Genes: accC (EPV75_02820, A0A451G596)
  N(6)-biotinyl-L-lysyl-[protein] + hydrogencarbonate + ATP = N(6)-carboxybiotinyl-L-lysyl-[protein] + ADP + phosphate + H(+) [RHEA:13501]
Step 1 of 1: acetyl-CoA carboxytransferase (EC 2.1.3.15). Genes: accD (EPV75_04580, A0A410H250), accA (EPV75_06975, A0A410H3D3)
  N(6)-carboxybiotinyl-L-lysyl-[protein] + acetyl-CoA = N(6)-biotinyl-L-lysyl-[protein] + malonyl-CoA [RHEA:54728]
